Adenosylcobalamin biosynthesis in Glaciecola punicea ACAM 611

Class: Cofactor biosynthesis. Proteins placed by automatic annotation (unreviewed entries).

Sub-pathway: adenosylcobalamin from cob(II)yrinate a,c-diamide
Step 2 of 7: corrinoid adenosyltransferase (EC 2.5.1.17). Genes: GPUN_0754 (H5T9B5)
  2 cob(II)alamin + reduced [electron-transfer flavoprotein] + 2 ATP = 2 adenosylcob(III)alamin + 2 triphosphate + oxidized [electron-transfer flavoprotein] + 3 H(+) [RHEA:28671]
  2 cob(II)yrinate a,c diamide + reduced [electron-transfer flavoprotein] + 2 ATP = 2 adenosylcob(III)yrinate a,c-diamide + 2 triphosphate + oxidized [electron-transfer flavoprotein] + 3 H(+) [RHEA:11528]

Sub-pathway: precorrin-2 from uroporphyrinogen III
Step 1 of 1: uroporphyrinogen-III C-methyltransferase (EC 2.1.1.107); precorrin-2 dehydrogenase (EC 1.3.1.76); sirohydrochlorin ferrochelatase (EC 4.99.1.4). Genes: cysG (GPUN_2595, H5TEI3)
  uroporphyrinogen III + 2 S-adenosyl-L-methionine = precorrin-2 + 2 S-adenosyl-L-homocysteine + H(+) [RHEA:32459]
  precorrin-2 + NAD(+) = sirohydrochlorin + NADH + 2 H(+) [RHEA:15613]
  siroheme + 2 H(+) = sirohydrochlorin + Fe(2+) [RHEA:24360]
